Organism: Rattus norvegicus (translated from human by orthology)
Evidence: text mining, prediction, high-throughput screens or automatic expansion of pathway diagrams; not curated as such by hand

Text-mined or predicted regulation:
Phosphorylation at Ser290 by A0A8I6A2T9 [NCI-PID; PMID 11304531, 11309380, 14970210, 15677464, 7592586]; Taok3 [NCI-PID; PMID 17396146, 9786855]; Gadd45b [NCI-PID; PMID 11175814, 12213961]; Cdc42 [NCI-PID; PMID 11704645, 14724572]; Gadd45g [NCI-PID; PMID 11175814, 12213961]; Pkn1 [NCI-PID; PMID 11238375]; Map3k10 [NCI-PID; PMID 9639556]

Target: XP+239239
Identifier: XP_239239